Th17 cell differentiation - Enhydra lutris kenyoni (northern sea otter)
KEGG pathway elk04659
Organism: Enhydra lutris kenyoni (northern sea otter) (Eukaryotes > Animals > Mammals > Carnivora)
Genes are placed on KEGG's reference pathway by orthology. The organism may not use every step.
Class: Organismal Systems > Immune system

Interactions and regulation (reference wiring, genes placed by orthology)
Key: -> activation, -| inhibition, => induced expression, =| repressed expression, --- binding, -+- dissociation, ..> indirect effect, -/- lost interaction, ... state change.
111158456 [IL1B] -> IL1RAP/111155931 [IL1R1]
IL1RAP/111155931 [IL1R1] -> 111152183 [P38] group (111152183 [P38], 111152267 [P38], 111157625 [P38], 111157628 [P38]); 111154883 [MTOR] (indirect effect)
111154883 [MTOR] => 111141617 [IRF4]; 111161964 [NR1F3]; 111153212 [NR1F1] (indirect effect)
111152183 [P38] group => 111141617 [IRF4]; 111161964 [NR1F3]; 111153212 [NR1F1] (indirect effect)
111161420 [TGFB1] -> 111146071 [TGFBR1]/111158999 [TGFBR2]
111146071 [TGFBR1]/111158999 [TGFBR2] -> SMAD2/SMAD3/SMAD4
SMAD2/SMAD3/SMAD4 => 111161964 [NR1F3]; 111153212 [NR1F1]; 111143244 [IL23R]/111144102 [IL12RB1]
111157589 [IL21] -> the complex of 111142881 [JAK1]/111143876 [JAK3] + 111162173 [IL21R]/111161041 [IL2RG]
111147365 [IL6] -> the complex of 111142881 [JAK1]/111153517 [JAK2] + IL6ST/111138952 [IL6R]
111160242 [IL23A] -> the complex of 111153517 [JAK2] + 111162402 [TYK2] + 111143244 [IL23R]/111144102 [IL12RB1]
111162173 [IL21R]/111161041 [IL2RG] -> 111151241 [STAT3]
111151241 [STAT3] => 111161964 [NR1F3]; 111153212 [NR1F1]; HIF1A; 111143244 [IL23R]/111144102 [IL12RB1]; 111152476 [IL17A]; 111152499 [IL17F]; 111157589 [IL21]; 111142363 [IL22]
IL6ST/111138952 [IL6R] -> 111151241 [STAT3]
111143244 [IL23R]/111144102 [IL12RB1] -> 111151241 [STAT3]
111159821 [CD4] --- 111142990 [LCK]
111142990 [LCK] -> 111155922 [ZAP70]
111155922 [ZAP70] -> LAT
LAT -> 111141423 [PLCG1]
LAT -> 111142759 [ERK]/111162236 [ERK]; 111152183 [P38] group; 111144860 [JNK]/111154016 [JNK]/111158897 [JNK] (indirect effect)
111141423 [PLCG1] -> D-myo-Inositol 1,4,5-trisphosphate; Diacylglycerol
Diacylglycerol -> 111158618 [PRKCQ]
111152183 [P38] group -> JUN (phosphorylation)
111142759 [ERK]/111162236 [ERK] -> FOS (phosphorylation)
111144860 [JNK]/111154016 [JNK]/111158897 [JNK] -> JUN (phosphorylation)
Calcium cation -> PPP3CA group (PPP3CA, 111144797 [PPP3C], 111154144 [PPP3C], 111146053 [PPP3R], 111148007 [PPP3R])
PPP3CA group -> NFATC2/NFATC1/NFATC3 (dephosphorylation)
NFATC2/NFATC1/NFATC3 => 111152476 [IL17A]; 111152499 [IL17F]; 111157589 [IL21]; 111142363 [IL22]
the complex of 111147500 [HSP90A]/111148518 [HSP90A] + 111147275 [AHR] -> 111152476 [IL17A]; 111152499 [IL17F]; 111157589 [IL21]; 111142363 [IL22] (indirect effect)
the complex of 111161964 [NR1F3] + 111153212 [NR1F1] => 111152476 [IL17A]; 111152499 [IL17F]; 111157589 [IL21]; 111142363 [IL22]
the complex of 111153962 [CD3E] + 111153842 [CD3G] + 111153823 [CD3D] + 111150748 [CD3Z] --- 111155922 [ZAP70]
CHUK/IKBKG/111144397 [IKBKB] -> 111161594 [NFKBIB]/111140276 [NFKBIA]/111147725 [NFKBIE] (phosphorylation)
111141099 [IL4] -> the complex of 111142881 [JAK1]/111143876 [JAK3] + 111162191 [IL4R]/111161041 [IL2RG]
111162191 [IL4R]/111161041 [IL2RG] -> 111160115 [STAT6]
111160115 [STAT6] => 111158640 [GATA3]
111158640 [GATA3] =| 111161964 [NR1F3]
111162322 [IL27]/111161887 [EBI3] -> the complex of 111162412 [IL27RA] + 111142881 [JAK1]/111153517 [JAK2] + 111162402 [TYK2]
111142126 [IFNG] -> the complex of 111142881 [JAK1]/111153517 [JAK2] + IFNGR1/111155682 [IFNGR2]
111162412 [IL27RA] -> 111144592 [STAT1]
111144592 [STAT1] => TBX21
IFNGR1/111155682 [IFNGR2] -> 111144592 [STAT1]
TBX21 -| RUNX1
RUNX1 => 111161964 [NR1F3]
SMAD2/SMAD3/SMAD4 => 111150492 [FOXP3]
IL2 -> the complex of 111142881 [JAK1]/111143876 [JAK3] + 111158621 [IL2RA]/111157559 [IL2RB]/111161041 [IL2RG]
Retinoate -> the complex of 111151320 [RARA] + 111146039 [RXRA]/111152195 [RXRB]/111151020 [RXRG] (indirect effect)
the complex of 111151320 [RARA] + 111146039 [RXRA]/111152195 [RXRB]/111151020 [RXRG] => 111150492 [FOXP3]
111158621 [IL2RA]/111157559 [IL2RB]/111161041 [IL2RG] -> 111151211 [STAT5A]/111151253 [STAT5B]
111151211 [STAT5A]/111151253 [STAT5B] => 111150492 [FOXP3]
111150492 [FOXP3] --- RUNX1
111150492 [FOXP3] -| 111161964 [NR1F3]
111161964 [NR1F3] => 111152476 [IL17A]; 111152499 [IL17F]; 111157589 [IL21]; 111142363 [IL22]

Genes
111141423: 1-phosphatidylinositol 4,5-bisphosphate phosphodiesterase gamma-1 isoform X1 [K01116; EC 3.1.4.11]
111153611: nuclear factor NF-kappa-B p105 subunit [K02580]
111161594: NF-kappa-B inhibitor beta [K02581]
111147500: heat shock protein HSP 90-beta [K04079]
111148518: heat shock protein HSP 90-alpha [K04079]
111144797: serine/threonine-protein phosphatase 2B catalytic subunit beta isoform isoform X1 [K04348; EC 3.1.3.16]
111154144: serine/threonine-protein phosphatase 2B catalytic subunit gamma isoform isoform X1 [K04348; EC 3.1.3.16]
PPP3CA (111154566): serine/threonine-protein phosphatase 2B catalytic subunit alpha isoform isoform X1 [K04348; EC 3.1.3.16]
111142759: mitogen-activated protein kinase 1 [K04371; EC 2.7.11.24]
111162236: LOW QUALITY PROTEIN: mitogen-activated protein kinase 3 [K04371; EC 2.7.11.24]
FOS (111148602): proto-oncogene protein c-fos [K04379]
111155931: interleukin 1 receptor type I [K04386]
111158999: TGF-beta receptor type-2 [K04388; EC 2.7.11.30]
111144860: mitogen-activated protein kinase 8 [K04440; EC 2.7.11.24]
111154016: mitogen-activated protein kinase 10 isoform X1 [K04440; EC 2.7.11.24]
111158897: mitogen-activated protein kinase 9 isoform X1 [K04440; EC 2.7.11.24]
111152183: mitogen-activated protein kinase 14 isoform X1 [K04441; EC 2.7.11.24]
111152267: mitogen-activated protein kinase 13 [K04441; EC 2.7.11.24]
111157625: mitogen-activated protein kinase 11 isoform X1 [K04441; EC 2.7.11.24]
111157628: mitogen-activated protein kinase 12 isoform X1 [K04441; EC 2.7.11.24]
NFATC1 (111154209): nuclear factor of activated T-cells, cytoplasmic 1 [K04446]
111153517: tyrosine-protein kinase JAK2 [K04447; EC 2.7.10.2]
JUN (111143174): transcription factor AP-1 [K04448]
CHUK (111144921): inhibitor of nuclear factor kappa-B kinase subunit alpha isoform X1 [K04467; EC 2.7.11.10]
SMAD2 (111142395): mothers against decapentaplegic homolog 2 [K04500]
SMAD4 (111142438): mothers against decapentaplegic homolog 4 [K04501]
111158456: interleukin-1 beta [K04519]
111146071: TGF-beta receptor type-1 isoform X1 [K04674; EC 2.7.11.30]
111142126: interferon gamma [K04687]
111151241: signal transducer and activator of transcription 3 [K04692]
IL1RAP (111151093): interleukin 1 receptor accessory protein [K04723]
111140276: NF-kappa-B inhibitor alpha [K04734]
111149956: transcription factor p65 [K04735]
111138952: interleukin 6 receptor [K05055]
IL6ST (111156948): interleukin 6 signal transducer [K05060]
111144102: interleukin 12 receptor beta-1 [K05063]
111143244: interleukin 23 receptor [K05065]
111158621: interleukin 2 receptor alpha [K05068]
111157559: interleukin 2 receptor beta [K05069]
111161041: interleukin 2 receptor gamma [K05070]
111162191: interleukin 4 receptor [K05071]
111162173: interleukin 21 receptor [K05075]
IFNGR1 (111147686): interferon gamma receptor 1 [K05132]
111155682: interferon gamma receptor 2 [K05133]
111147365: interleukin-6 isoform X1 [K05405]
111160242: interleukin-23 subunit alpha [K05426]
IL2 (111154869): interleukin-2 [K05429]
111141099: interleukin-4 [K05430]
111157589: interleukin-21 [K05434]
111142363: interleukin-22 [K05445]
111152476: interleukin-17A [K05489]
111152499: interleukin-17F [K05494]
111142990: tyrosine-protein kinase Lck [K05856; EC 2.7.10.2]
111147725: NF-kappa-B inhibitor epsilon [K05872]
111146053: serine/threonine-protein phosphatase 2B regulatory subunit [K06268]
111148007: serine/threonine-protein phosphatase 2B regulatory subunit [K06268]
111153823: T-cell surface glycoprotein CD3 delta chain [K06450]
111153962: T-cell surface glycoprotein CD3 epsilon chain [K06451]
111153842: T-cell surface glycoprotein CD3 gamma chain [K06452]
111150748: T-cell surface glycoprotein CD3 zeta chain isoform X1 [K06453]
111159821: T-cell surface glycoprotein CD4 [K06454]
111152151: SLA class II histocompatibility antigen, DQ haplotype C beta chain-like [K06752]
111152158: SLA class II histocompatibility antigen, DQ haplotype D alpha chain-like isoform X1 [K06752]
111152168: HLA class II histocompatibility antigen, DM beta chain [K06752]
111152169: HLA class II histocompatibility antigen, DM alpha chain [K06752]
111152175: SLA class II histocompatibility antigen, DQ haplotype D alpha chain-like isoform X1 [K06752]
111152178: LOW QUALITY PROTEIN: DLA class II histocompatibility antigen, DR-1 beta chain-like [K06752]
111152191: HLA class II histocompatibility antigen, DO beta chain isoform X1 [K06752]
111152200: HLA class II histocompatibility antigen, DR alpha chain [K06752]
111152259: DLA class II histocompatibility antigen, DR-1 beta chain isoform X1 [K06752]
111152356: HLA class II histocompatibility antigen, DQ beta 1 chain isoform X1 [K06752]
111152358: LOW QUALITY PROTEIN: HLA class II histocompatibility antigen, DR alpha chain-like [K06752]
111152383: HLA class II histocompatibility antigen, DO alpha chain [K06752]
111152451: LOW QUALITY PROTEIN: RLA class II histocompatibility antigen, DP alpha-1 chain [K06752]
111152452: HLA class II histocompatibility antigen, DP beta 1 chain-like [K06752]
111154883: serine/threonine-protein kinase mTOR [K07203; EC 2.7.11.1]
111144397: inhibitor of nuclear factor kappa-B kinase subunit beta isoform X1 [K07209; EC 2.7.11.10]
IKBKG (111139191): NF-kappa-B essential modulator [K07210]
111155922: tyrosine-protein kinase ZAP-70 [K07360; EC 2.7.10.2]
LAT (111162219): linker for activation of T cells family member 1 [K07362]
HIF1A (111159390): hypoxia-inducible factor 1-alpha isoform X1 [K08268]
RUNX1 (111155817): runt-related transcription factor 1 isoform X1 [K08367]
111146039: retinoic acid receptor RXR-alpha [K08524]
111152195: retinoic acid receptor RXR-beta isoform X1 [K08525]
111151020: retinoic acid receptor RXR-gamma isoform X1 [K08526]
111151320: retinoic acid receptor alpha isoform X1 [K08527]
111153212: RAR-related orphan receptor alpha [K08532]
111161964: RAR-related orphan receptor gamma [K08534]
111147275: aryl hydrocarbon receptor [K09093]
111141617: interferon regulatory factor 4-like [K09445]
111150492: forkhead box P3 [K10163]
TBX21 (111151590): T-box transcription factor TBX21 [K10166]
111142881: tyrosine-protein kinase JAK1 [K11217; EC 2.7.10.2]
111143876: tyrosine-protein kinase JAK3 isoform X1 [K11218; EC 2.7.10.2]
111162402: non-receptor tyrosine-protein kinase TYK2 isoform X1 [K11219; EC 2.7.10.2]
111144592: signal transducer and activator of transcription 1 [K11220]
111151211: signal transducer and activator of transcription 5A [K11223]
111151253: signal transducer and activator of transcription 5B [K11224]
111160115: signal transducer and activator of transcription 6 [K11225]
111161420: transforming growth factor beta-1 isoform X1 [K13375]
NFATC2 (111141582): nuclear factor of activated T-cells, cytoplasmic 2 [K17332]
NFATC3 (111152752): nuclear factor of activated T-cells, cytoplasmic 3 [K17333]
111158640: trans-acting T-cell-specific transcription factor GATA-3 isoform X1 [K17895]
111158618: protein kinase C theta type [K18052; EC 2.7.11.13]
111162412: interleukin 27 receptor alpha [K19598]
111162322: interleukin-27 subunit alpha [K22629]
SMAD3 (111153179): mothers against decapentaplegic homolog 3 [K23605]
111161887: interleukin-27 subunit beta [K24476]
